L-methionine biosynthesis via de novo pathway in Daejeonella lutea

Class: Amino-acid biosynthesis. Proteins placed by automatic annotation (unreviewed entries).

Sub-pathway: L-homocysteine from O-succinyl-L-homoserine
Step 1 of 1. Genes: metZ (SAMN05661099_3111, A0A1T5EPU8)
  O-succinyl-L-homoserine + hydrogen sulfide = L-homocysteine + succinate [RHEA:27826]

Sub-pathway: L-homoserine from L-aspartate
Step 1 of 3: aspartate kinase (EC 2.7.2.4). Genes: SAMN05661099_0660 (A0A1T5AF36), SAMN05661099_1356 (A0A1T5B703)
  L-aspartate + ATP = 4-phospho-L-aspartate + ADP [RHEA:23776]
Step 1 of 3: aspartate kinase (EC 2.7.2.4); homoserine dehydrogenase (EC 1.1.1.3). Genes: SAMN05661099_2806 (A0A1T5E8Z7)
  L-aspartate + ATP = 4-phospho-L-aspartate + ADP [RHEA:23776]
  L-homoserine + NAD(+) = L-aspartate 4-semialdehyde + NADH + H(+) [RHEA:15757]
  L-homoserine + NADP(+) = L-aspartate 4-semialdehyde + NADPH + H(+) [RHEA:15761]
Step 2 of 3: aspartate-semialdehyde dehydrogenase (EC 1.2.1.11). Genes: asd (SAMN05661099_1824, A0A1T5CSL0)
  L-aspartate 4-semialdehyde + phosphate + NADP(+) = 4-phospho-L-aspartate + NADPH + H(+) [RHEA:24284]
Step 3 of 3: homoserine dehydrogenase (EC 1.1.1.3). Genes: SAMN05661099_0733 (A0A1T5AHX4)
  L-homoserine + NADP(+) = L-aspartate 4-semialdehyde + NADPH + H(+) [RHEA:15761]

Sub-pathway: L-methionine from L-homocysteine (MetH route)
Step 1 of 1: methionine synthase (EC 2.1.1.13). Genes: SAMN05661099_2813 (A0A1T5E9E4)
  (6S)-5-methyl-5,6,7,8-tetrahydrofolate + L-homocysteine = (6S)-5,6,7,8-tetrahydrofolate + L-methionine [RHEA:11172]

Sub-pathway: O-acetyl-L-homoserine from L-homoserine
Step 1 of 1: homoserine O-acetyltransferase (EC 2.3.1.31). Genes: metXA (SAMN05661099_0732, A0A1T5AHK4)
  L-homoserine + acetyl-CoA = O-acetyl-L-homoserine + CoA [RHEA:13701]
